XMP biosynthesis via de novo pathway in Vannielia litorea

Class: Purine metabolism. Proteins placed by automatic annotation (unreviewed entries).

Sub-pathway: XMP from IMP
Step 1 of 1: IMP dehydrogenase (EC 1.1.1.205). Genes: guaB (SAMN05444002_1577, A0A1N6FD18)
  IMP + NAD(+) + H2O = XMP + NADH + H(+) [RHEA:11708]
